Organism: Zea mays
Source: MapMan bin assignment (PLAZA 5.0)

Genes assigned to this bin (1):
- LOC100193157 (Pseudouridine synthase family protein)

MapMan bin: RNA processing > RNA modification > pseudouridylation > tRNA pseudouridine synthase (Pus10)
Identifier: 16.5.3.5
Parent bin: RNA processing > RNA modification > pseudouridylation
